Glycerol degradation via glycerol kinase pathway in Marinomonas mediterranea MMB-1

Class: Polyol metabolism. Proteins placed by automatic annotation (unreviewed entries).

Sub-pathway: sn-glycerol 3-phosphate from glycerol
Step 1 of 1: glycerol kinase (EC 2.7.1.30). Genes: glpK (Marme_0578, F2K0F7)
  glycerol + ATP = sn-glycerol 3-phosphate + ADP + H(+) [RHEA:21644]
